Regulon: LOC107815583 targets
Species: Nicotiana tabacum
Database: PlantRegMap

Genes with the motif in their promoter (409):
LOC107759271 LOC107759357 LOC107759597 LOC107759721 LOC107759907 LOC107759928 LOC107759934 LOC107760992 LOC107761242 LOC107761252 LOC107761281 LOC107761386 LOC107761506 LOC107762267 LOC107762290 LOC107762564 LOC107762871 LOC107763005 LOC107763060 LOC107763063 LOC107763158 LOC107763450 LOC107763930 LOC107764263 LOC107764391
LOC107764398 LOC107764402 LOC107764545 LOC107765255 LOC107765518 LOC107765911 LOC107766258 LOC107766280 LOC107766284 LOC107766388 LOC107766411 LOC107766522 LOC107767347 LOC107767420 LOC107767722 LOC107767808 LOC107768028 LOC107768034 LOC107768479 LOC107768485 LOC107768820 LOC107769246 LOC107769370 LOC107769651 LOC107769910
LOC107770267 LOC107770355 LOC107770422 LOC107770667 LOC107770856 LOC107770994 LOC107771197 LOC107771511 LOC107771550 LOC107771623 LOC107771637 LOC107771671 LOC107771912 LOC107771970 LOC107772027 LOC107772232 LOC107772373 LOC107772473 LOC107772660 LOC107772961 LOC107773134 LOC107773202 LOC107773296 LOC107774008 LOC107774049
LOC107774161 LOC107774326 LOC107774569 LOC107774582 LOC107774819 LOC107774957 LOC107775120 LOC107775222 LOC107775299 LOC107775390 LOC107775401 LOC107775699 LOC107775772 LOC107776274 LOC107776283 LOC107776400 LOC107776501 LOC107776527 LOC107776556 LOC107777178 LOC107777260 LOC107777339 LOC107778277 LOC107778325 LOC107778905
LOC107779046 LOC107779097 LOC107779188 LOC107779246 LOC107779367 LOC107779483 LOC107779632 LOC107779958 LOC107780036 LOC107780069 LOC107780268 LOC107780345 LOC107780384 LOC107780409 LOC107780596 LOC107780684 LOC107780983 LOC107780992 LOC107781067 LOC107781687 LOC107781689 LOC107781731 LOC107781824 LOC107782081 LOC107782120
LOC107782315 LOC107782324 LOC107782462 LOC107782464 LOC107782536 LOC107782584 LOC107782731 LOC107782829 LOC107783301 LOC107783377 LOC107783727 LOC107783754 LOC107783808 LOC107783925 LOC107783977 LOC107784165 LOC107784240 LOC107784431 LOC107784493 LOC107784777 LOC107784786 LOC107785183 LOC107785245 LOC107785292 LOC107785365
LOC107785975 LOC107786145 LOC107786270 LOC107786443 LOC107787190 LOC107787500 LOC107787765 LOC107787930 LOC107788062 LOC107788212 LOC107788382 LOC107788546 LOC107788561 LOC107789107 LOC107789141 LOC107789158 LOC107789229 LOC107789248 LOC107789553 LOC107789988 LOC107790222 LOC107790268 LOC107790309 LOC107790677 LOC107790902
LOC107791003 LOC107791113 LOC107791190 LOC107791205 LOC107791399 LOC107791470 LOC107791672 LOC107791783 LOC107791986 LOC107792404 LOC107792424 LOC107792516 LOC107792794 LOC107792969 LOC107793207 LOC107793717 LOC107793866 LOC107794019 LOC107794046 LOC107794389 LOC107794507 LOC107794839 LOC107794878 LOC107795407 LOC107795415
LOC107795474 LOC107795527 LOC107795658 LOC107795724 LOC107795876 LOC107795890 LOC107796047 LOC107796276 LOC107796384 LOC107796450 LOC107796571 LOC107796874 LOC107797214 LOC107797673 LOC107798001 LOC107798326 LOC107798337 LOC107798795 LOC107799029 LOC107799042 LOC107799073 LOC107799259 LOC107799265 LOC107799289 LOC107799305
LOC107799319 LOC107799498 LOC107799656 LOC107799710 LOC107799875 LOC107800298 LOC107800701 LOC107800793 LOC107800859 LOC107801004 LOC107801409 LOC107801776 LOC107801924 LOC107801962 LOC107802072 LOC107802814 LOC107802847 LOC107802859 LOC107802866 LOC107802889 LOC107803230 LOC107803300 LOC107803455 LOC107803690 LOC107803714
LOC107804024 LOC107804150 LOC107804288 LOC107804311 LOC107804345 LOC107804852 LOC107804894 LOC107804916 LOC107805074 LOC107805156 LOC107805272 LOC107805338 LOC107805486 LOC107805655 LOC107806291 LOC107807205 LOC107807443 LOC107807943 LOC107808102 LOC107808353 LOC107808581 LOC107808849 LOC107808930 LOC107809107 LOC107809293
LOC107809329 LOC107809611 LOC107809754 LOC107809767 LOC107809807 LOC107810266 LOC107810357 LOC107810781 LOC107810977 LOC107810981 LOC107811002 LOC107811041 LOC107811049 LOC107811130 LOC107811263 LOC107811518 LOC107811839 LOC107811879 LOC107811952 LOC107812151 LOC107812408 LOC107812691 LOC107812769 LOC107812805 LOC107812877
LOC107812970 LOC107813099 LOC107813426 LOC107813783 LOC107813857 LOC107813963 LOC107814008 LOC107814190 LOC107814234 LOC107814491 LOC107814506 LOC107814543 LOC107815365 LOC107815519 LOC107815813 LOC107816425 LOC107816454 LOC107816873 LOC107816900 LOC107817000 LOC107817166 LOC107817850 LOC107817944 LOC107818026 LOC107818081
LOC107818342 LOC107818552 LOC107818777 LOC107818812 LOC107818929 LOC107819270 LOC107819564 LOC107819628 LOC107819710 LOC107819862 LOC107819873 LOC107819942 LOC107820107 LOC107820521 LOC107820655 LOC107820718 LOC107820957 LOC107821049 LOC107821084 LOC107821229 LOC107822023 LOC107822106 LOC107822196 LOC107823347 LOC107823403
LOC107823550 LOC107823731 LOC107823775 LOC107824221 LOC107824752 LOC107824825 LOC107824864 LOC107824867 LOC107825016 LOC107825041 LOC107825951 LOC107826058 LOC107826250 LOC107826569 LOC107826696 LOC107826754 LOC107826814 LOC107826889 LOC107826967 LOC107827136 LOC107827264 LOC107827453 LOC107827454 LOC107827597 LOC107827603
LOC107827811 LOC107827846 LOC107828013 LOC107828049 LOC107828605 LOC107828945 LOC107828992 LOC107829192 LOC107829273 LOC107829730 LOC107829798 LOC107829864 LOC107830079 LOC107830133 LOC107830682 LOC107830741 LOC107831388 LOC107831554 LOC107831572 LOC107831800 LOC107831822 LOC107831910 LOC107831957 LOC107831989 LOC107832508
LOC107832795 orf215 petA rpl22 rps19 TRNAL-CAA TRNAY-GUA trnE trnY
